Pentose phosphate pathway in Sulfurifustis variabilis

Class: Carbohydrate degradation. Proteins placed by automatic annotation (unreviewed entries).

Sub-pathway: D-ribose 5-phosphate from D-ribulose 5-phosphate (non-oxidative stage)
Step 1 of 1: ribose-5-phosphate isomerase (EC 5.3.1.6). Genes: rpiA (SVA_3662, A0A1C7AFP8)
  aldehydo-D-ribose 5-phosphate = D-ribulose 5-phosphate [RHEA:14657]

Sub-pathway: D-glyceraldehyde 3-phosphate and beta-D-fructose 6-phosphate from D-ribose 5-phosphate and D-xylulose 5-phosphate (non-oxidative stage)
Step 2 of 3: transaldolase (EC 2.2.1.2). Genes: tal (SVA_2741, A0A1B4V6W7), tal (SVA_3212, A0A1C7AEY5)
  D-sedoheptulose 7-phosphate + D-glyceraldehyde 3-phosphate = D-erythrose 4-phosphate + beta-D-fructose 6-phosphate [RHEA:17053]

Sub-pathway: D-ribulose 5-phosphate from D-glucose 6-phosphate (oxidative stage)
Step 1 of 3: glucose-6-phosphate dehydrogenase (NADP(+)) (EC 1.1.1.49); glucose-6-phosphate dehydrogenase [NAD(P)(+)] (EC 1.1.1.363). Genes: zwf (SVA_2931, A0A1B4V7I0), zwf (SVA_3211, A0A1B4V897)
  D-glucose 6-phosphate + NADP(+) = 6-phospho-D-glucono-1,5-lactone + NADPH + H(+) [RHEA:15841]
Step 2 of 3: 6-phosphogluconolactonase (EC 3.1.1.31). Genes: pgl (SVA_2930, A0A1B4V7I4)
  6-phospho-D-glucono-1,5-lactone + H2O = 6-phospho-D-gluconate + H(+) [RHEA:12556]

Not placed at a step:
Other members. Genes: SVA_2932 (A0A1B4V7I1)
